Clusters of the STRING functional association network
Organism: Kosakonia radicincitans
Each line gives the genes, then the name.

APG16390.1, APG16912.1, APG16913.1, APG17984.1, APG17985.1, APG18160.1, APG18163.1, APG18726.1, APG19102.1, APG19122.1, APG19436.1, APG19546.1, APG19547.1, APG21074.1, APG19644.1, APG19645.1, APG20335.1 -> Mixed, incl. Helix_turn_helix gluconate operon transcriptional repressor, and Carboxymuconolactone decarboxylase family
APG16390.1, APG17984.1, APG17985.1, APG18160.1, APG18163.1, APG18726.1, APG19102.1, APG19546.1, APG19547.1, APG21074.1, APG20335.1 -> Aminotransferase class I and II, and Carboxymuconolactone decarboxylase family
APG18160.1, APG18163.1, APG18726.1, APG19102.1, APG20335.1 -> AraC-like ligand binding domain, and Aminotransferase class I and II
APG20974.1, APG18104.1, APG20669.1, APG20670.1, APG20671.1 -> Mixed, incl. AzlC protein, and Amino acid export across plasma membrane
APG19055.1, hutH, APG19951.1, hutC, APG19953.1, APG19956.1, APG19957.1, APG19962.1, hutU, hutI, hutG -> Mixed, incl. Histidine catabolic process, and HutD
ftsI, amiB, mpl, mraZ, rsmH, ftsL, ftsI-2, murE, murF, mraY, murD, ftsW, murG, murC, ddl, ftsQ, ftsA, ftsZ, mrcB, mltD, APG16780.1, ddlA, mrdB, mrdA, APG17369.1, APG20973.1, APG17370.1, APG17639.1, APG17722.1, APG17723.1, APG17724.1, APG17725.1, APG17826.1, dadX, dadA, minC, minD, minE, pbpG, spr, zipA, amiA, rodZ, pbpC, APG19208.1, mltB, ftsB, amiC, APG19700.1, APG20162.1, APG20163.1, mreD, mreC, APG20166.1, mrcA, APG20518.1, rraA, ftsN, APG20841.1, alr-2 -> Mixed, incl. Regulation of cell shape, and Cell division site
hutH, APG19951.1, APG19957.1, hutU, hutI, hutG -> Histidine catabolic process
ftsI, mpl, mraZ, rsmH, ftsL, ftsI-2, murE, murF, mraY, murD, ftsW, murG, murC, ddl, ftsQ, ftsA, ftsZ, mrcB, APG16780.1, ddlA, mrdB, mrdA, APG17369.1, APG20973.1, APG17370.1, APG17639.1, APG17722.1, APG17723.1, APG17724.1, APG17725.1, dadX, dadA, minC, minD, minE, zipA, rodZ, pbpC, APG19208.1, ftsB, APG20162.1, APG20163.1, mreD, mreC, APG20166.1, mrcA, APG20518.1, rraA, ftsN, APG20841.1, alr-2 -> Mixed, incl. Regulation of cell shape, and Cytokinesis
APG20905.1, blaOXA, APG16146.1, APG16310.1, APG16311.1, APG16312.1, APG16313.1, APG16314.1, APG16317.1, APG17167.1, APG20962.1, APG17378.1, APG18352.1, APG18353.1, APG18531.1, APG21038.1, APG19369.1, APG19529.1, APG19530.1, APG19537.1, APG19538.1, APG19539.1, APG19540.1, APG19541.1, APG19542.1, APG19544.1, APG21073.1, APG19545.1, zapE, APG20254.1, APG20415.1, APG21113.1 -> Mixed, incl. N-acetyltransferase activity, and NUDIX domain
ftsI, mpl, mraZ, rsmH, ftsL, ftsI-2, murE, murF, mraY, murD, ftsW, murG, murC, ddl, ftsQ, ftsA, ftsZ, mrcB, mrdB, mrdA, APG17369.1, APG20973.1, APG17370.1, APG17639.1, minC, minD, minE, zipA, rodZ, pbpC, APG19208.1, ftsB, APG20162.1, APG20163.1, mreD, mreC, APG20166.1, mrcA, APG20518.1, rraA, ftsN, APG20841.1 -> Regulation of cell shape, and Cytokinesis
APG20905.1, blaOXA, APG16146.1, APG16310.1, APG16311.1, APG16312.1, APG16313.1, APG16314.1, APG16317.1, APG17167.1, APG20962.1, APG18352.1, APG18353.1, APG19369.1, APG19537.1, APG19538.1, APG19539.1, APG19540.1, APG19541.1, APG19542.1, APG19544.1, APG21073.1, APG20415.1, APG21113.1 -> Mixed, incl. N-acetyltransferase activity, and IucA / IucC family
APG16146.1, APG16310.1, APG16311.1, APG16312.1, APG16313.1, APG16314.1, APG16317.1, APG17167.1, APG20962.1, APG19537.1, APG19538.1, APG19539.1, APG19540.1, APG19541.1, APG19542.1, APG19544.1, APG21073.1 -> Mixed, incl. IucA / IucC family, and Peptidyl-alanine modification
APG16310.1, APG16311.1, APG16312.1, APG16313.1, APG16314.1 -> IucA / IucC family, and Diaminopimelate decarboxylase activity
ftsI, mpl, mraZ, rsmH, ftsL, ftsI-2, murE, murF, mraY, murD, ftsW, murG, murC, ddl, ftsQ, ftsA, ftsZ, mrcB, mrdB, mrdA, APG17369.1, APG20973.1, APG17370.1, zipA, pbpC, APG19208.1, ftsB, mrcA, rraA, ftsN -> Peptidoglycan synthesis, and Cell division site
APG19537.1, APG19538.1, APG19539.1, APG19540.1, APG19541.1, APG19542.1 -> Mixed, incl. Peptidyl-alanine modification, and Heme catabolic process
ftsI, mpl, mraZ, rsmH, ftsL, ftsI-2, murE, murF, mraY, murD, ftsW, murG, murC, ddl, ftsQ, ftsA, ftsZ, mrdB, mrdA, APG17369.1, zipA, ftsB -> Peptidoglycan synthesis, and Cell division site
APG20905.1, blaOXA, APG18352.1, APG18353.1, APG19369.1 -> Mixed, incl. Acetyltransferase (GNAT) domain, and Beta-lactamase activity
APG17378.1, APG18531.1, APG19545.1, zapE, APG20254.1 -> NUDIX domain
ftsI, mraZ, rsmH, ftsI-2, murE, murF, mraY, murD, ftsW, murG, murC, ddl, ftsA, ftsZ, mrdB, mrdA -> Peptidoglycan synthesis, and Cell division site
APG16302.1, APG16303.1, APG20914.1, APG16361.1, APG16363.1, APG16364.1, APG20917.1, APG16366.1, APG17255.1, APG17375.1, APG17377.1, APG17566.1, APG20988.1, APG17662.1, APG18049.1, APG18050.1, APG21009.1, APG18716.1, APG18717.1, APG19551.1, APG20030.1, APG20561.1 -> Mixed, incl. HxlR-like helix-turn-helix, and Bacterial regulatory proteins, tetR family
APG16302.1, APG16303.1, APG20917.1, APG16366.1, APG20988.1, APG17662.1, APG18049.1, APG18050.1, APG21009.1, APG18716.1, APG18717.1, APG20561.1 -> Mixed, incl. Bacterial regulatory proteins, tetR family, and Carboxymuconolactone decarboxylase family
APG16302.1, APG16303.1, APG20917.1, APG16366.1, APG20988.1, APG20561.1 -> Mixed, incl. Carboxymuconolactone decarboxylase family, and Uncharacterised MFS-type transporter YbfB
ftsI-2, murE, murF, mraY, murD, ftsW, murG, murC, ddl, ftsA, ftsZ -> Peptidoglycan synthesis
APG20914.1, APG16364.1, APG17255.1, APG17375.1, APG17566.1, APG19551.1, APG20030.1 -> HxlR-like helix-turn-helix
mraY, murD, ftsW, murG, murC -> D-Glutamine and D-glutamate metabolism, and Cell cycle protein
APG16898.1, APG16899.1, APG16901.1, APG16902.1, lacI, APG17527.1, pdxH, pdxY, cybB-2, APG18381.1, APG19041.1, APG19042.1, APG19043.1, pdxK, pdxJ, APG19479.1 -> Mixed, incl. Vitamin B6 metabolism, and Manganese ion homeostasis
APG16898.1, APG16899.1, APG16901.1, APG16902.1, lacI, pdxH, pdxY, pdxK, pdxJ, APG19479.1 -> Vitamin B6 metabolism, and Periplasmic binding proteins and sugar binding domain of LacI family
pdxH, pdxY, pdxK, pdxJ, APG19479.1 -> Pyridoxal 5-phosphate salvage, and Oxidoreductase activity, acting on the CH-NH2 group of donors, oxygen as acceptor
APG16898.1, APG16899.1, APG16901.1, APG16902.1, lacI -> Mixed, incl. Periplasmic binding proteins and sugar binding domain of LacI family, and Positive regulation of single-species biofilm formation
APG17527.1, cybB-2, APG18381.1, APG19041.1, APG19042.1, APG19043.1 -> Mixed, incl. Manganese ion homeostasis, and Prokaryotic cytochrome b561
APG16065.1, APG16066.1, APG16067.1, APG16237.1, APG16309.1, APG16318.1, APG16347.1, APG16403.1, APG16626.1, gcvA, APG16734.1, gcvA-2, APG16896.1, APG17056.1, APG17070.1, APG17149.1, APG17391.1, hpxR, APG17756.1, APG17922.1, APG17974.1, APG17986.1, A3780_10760, APG18018.1, APG18038.1, APG18070.1, APG18071.1, APG18184.1, APG18211.1, APG18214.1, APG18236.1, A3780_13665, cbl, nac, APG18732.1, APG18745.1, APG18907.1, lrhA, APG21054.1, APG19087.1, APG19121.1, APG19188.1, APG19333.1, APG19480.1, APG19499.1, APG19548.1, APG19557.1, APG19643.1, oxyR, APG19676.1, APG19701.1, APG19718.1, APG19819.1, APG19897.1, APG20558.1, oxyR-2, hdfR -> LysR substrate binding domain
APG16065.1, APG16066.1, APG16067.1, APG16237.1, APG16309.1, APG16318.1, APG16347.1, APG16403.1, gcvA, APG16734.1, gcvA-2, APG16896.1, APG17056.1, APG17070.1, APG17149.1, APG17391.1, hpxR, APG17922.1, APG17974.1, APG17986.1, A3780_10760, APG18018.1, APG18038.1, APG18184.1, APG18211.1, APG18214.1, APG18236.1, A3780_13665, cbl, nac, APG18732.1, APG18745.1, APG18907.1, lrhA, APG21054.1, APG19087.1, APG19121.1, APG19188.1, APG19333.1, APG19480.1, APG19499.1, APG19548.1, APG19557.1, APG19643.1, oxyR, APG19676.1, APG19701.1, APG19718.1, APG19819.1, APG19897.1, APG20558.1, hdfR -> LysR substrate binding domain
APG16065.1, APG16066.1, APG16067.1, APG16237.1, APG16309.1, APG16318.1, APG16403.1, APG16734.1, gcvA-2, APG16896.1, APG17056.1, APG17070.1, APG17149.1, APG17391.1, hpxR, APG17974.1, A3780_10760, APG18018.1, APG18038.1, APG18184.1, APG18211.1, APG18214.1, APG18236.1, A3780_13665, cbl, nac, APG18732.1, APG18745.1, APG18907.1, lrhA, APG21054.1, APG19087.1, APG19121.1, APG19188.1, APG19333.1, APG19480.1, APG19548.1, APG19557.1, APG19643.1, oxyR, APG19676.1, APG19701.1, APG19718.1, APG19897.1, APG20558.1, hdfR -> LysR substrate binding domain
APG16065.1, APG16066.1, APG16067.1, APG16309.1, APG16318.1, APG16403.1, gcvA-2, APG16896.1, APG17056.1, APG17070.1, APG17149.1, APG17391.1, hpxR, APG17974.1, A3780_10760, APG18018.1, APG18038.1, APG18184.1, APG18214.1, APG18236.1, A3780_13665, cbl, nac, APG18732.1, APG18745.1, APG18907.1, lrhA, APG21054.1, APG19087.1, APG19333.1, APG19480.1, APG19548.1, APG19557.1, oxyR, APG19676.1, APG19718.1, hdfR -> LysR substrate binding domain
APG16066.1, APG16067.1, APG16309.1, APG16403.1, APG16896.1, APG17149.1, APG17391.1, hpxR, APG17974.1, A3780_10760, APG18018.1, APG18038.1, APG18184.1, APG18236.1, cbl, nac, APG18732.1, APG18745.1, APG18907.1, lrhA, APG21054.1, APG19087.1, APG19333.1, APG19557.1, oxyR, APG19676.1, hdfR -> LysR substrate binding domain
APG16403.1, APG16896.1, APG17149.1, APG17391.1, hpxR, APG17974.1, APG18018.1, APG18038.1, cbl, nac, APG18732.1, APG18745.1, APG18907.1, APG21054.1, APG19087.1, APG19333.1, APG19557.1, oxyR, hdfR -> LysR substrate binding domain
APG16403.1, APG16896.1, hpxR, APG18038.1, cbl, nac, APG18745.1, APG18907.1, APG21054.1, APG19087.1, APG19333.1, APG19557.1, oxyR, hdfR -> LysR substrate binding domain
APG16403.1, APG16896.1, nac, APG21054.1, APG19087.1, APG19333.1, APG19557.1 -> LysR substrate binding domain
hpxR, APG18038.1, cbl, APG18745.1, oxyR -> LysR substrate binding domain
APG17149.1, APG17391.1, APG17974.1, APG18018.1, APG18732.1 -> LysR substrate binding domain
